Acetoin degradation in Geobacter metallireducens GS-15

Class: Ketone degradation. Proteins placed by automatic annotation (unreviewed entries).

Other members. Genes: Gmet_1739 (Q39UV4)
